A KEGG organism pathway
Organism: Bradyrhizobium canariense (Prokaryotes > Bacteria > Alphaproteobacteria > Bradyrhizobium)
Projected from a reference pathway through KEGG orthologs, so not all of it need apply to this organism.

Reactions
  D-Ornithine <=> 5-Amino-2-oxopentanoic acid. D-Ornithine + 2-Oxo acid <=> 5-Amino-2-oxopentanoic acid + D-Amino acid (R02459, EC 2.6.1.21). Catalysed by D-alanine transaminase: BcanWSM471_33360.
  D-Arginine <=> 5-Guanidino-2-oxopentanoate. D-Arginine + 2-Oxo acid <=> 5-Guanidino-2-oxopentanoate + D-Amino acid (R02924, EC 2.6.1.21). Catalysed by D-alanine transaminase: BcanWSM471_33360.
  L-Alanine <=> D-Alanine (R00401, EC 5.1.1.1). Catalysed by alanine racemase: alr (BcanWSM471_17650).
  D-Alanine <=> Pyruvate. D-Alanine + 2-Oxoglutarate <=> Pyruvate + D-Glutamate (R01148, EC 2.6.1.21). Catalysed by D-alanine transaminase: BcanWSM471_33360.
  D-Alanine => D-Alanyl-D-alanine. ATP + 2 D-Alanine <=> ADP + Orthophosphate + D-Alanyl-D-alanine (R01150, EC 6.3.2.4). Catalysed by D-alanine-D-alanine ligase: BcanWSM471_29030, BcanWSM471_32740.
  D-Alanine <=> Pyruvate. D-Amino acid + Pyruvate <=> 2-Oxo acid + D-Alanine (R01344, EC 2.6.1.21). Catalysed by D-alanine transaminase: BcanWSM471_33360.
  D-Glutamine => D-Glutamate. D-Glutamine + H2O <=> D-Glutamate + Ammonia (R01579, EC 3.5.1.2). Catalysed by glutaminase: glsA (BcanWSM471_17015), glsA (BcanWSM471_21445); phosphoribosylformylglycinamidine synthase subunit PurQ / glutaminase: purQ (BcanWSM471_25405).
  D-Glutamate => UDP-N-acetylmuramoyl-L-alanyl-D-glutamate. ATP + UDP-N-acetylmuramoyl-L-alanine + D-Glutamate <=> ADP + Orthophosphate + UDP-N-acetylmuramoyl-L-alanyl-D-glutamate (R02783, EC 6.3.2.9). Catalysed by UDP-N-acetylmuramoylalanine--D-glutamate ligase: murD (BcanWSM471_29055).
  N-Acetyl-D-glutamate <=> N-Acetyl-L-glutamate (R13097, EC 5.1.1.25). Catalysed by L-Ala-D/L-Glu epimerase / N-acetyl-D-glutamate racemase: BcanWSM471_26145.
  L-Glutamate <=> D-Glutamate (R00260, EC 5.1.1.3). Catalysed by glutamate racemase: murI (BcanWSM471_25300).
  D-Phenylalanine => Phenylpyruvate. D-Phenylalanine + H2O + Quinone <=> Phenylpyruvate + Ammonia + Hydroquinone (R01374, EC 1.4.5.1). Catalysed by D-amino-acid dehydrogenase: BcanWSM471_09290, BcanWSM471_30055.
  D-Phenylalanine <=> Phenylpyruvate. D-Phenylalanine + 2-Oxoglutarate <=> Phenylpyruvate + D-Glutamate (R01582, EC 2.6.1.21). Catalysed by D-alanine transaminase: BcanWSM471_33360.
  LL-2,6-Diaminoheptanedioate <=> meso-2,6-Diaminoheptanedioate (R02735, EC 5.1.1.7). Catalysed by diaminopimelate epimerase: dapF (BcanWSM471_01940).
  meso-2,6-Diaminoheptanedioate => L-Lysine. meso-2,6-Diaminoheptanedioate <=> L-Lysine + CO2 (R00451, EC 4.1.1.20). Catalysed by diaminopimelate decarboxylase: lysA (BcanWSM471_34150).
  D-Lysine => 6-Amino-2-oxohexanoate. D-Lysine + 2-Oxo acid <=> 6-Amino-2-oxohexanoate + D-Amino acid (R02851, EC 2.6.1.21). Catalysed by D-alanine transaminase: BcanWSM471_33360.

The pathway described above: D-Amino acid metabolism - Bradyrhizobium canariense
KEGG pathway bcan00470
Class: Metabolism > Metabolism of other amino acids
